# Protein biosynthesis > ribosome biogenesis > large ribosomal subunit (LSU) > LSU processome

Organism: Tarenaya hassleriana
Source: MapMan bin assignment (PLAZA 5.0)

Protein biosynthesis > ribosome biogenesis > large ribosomal subunit (LSU) > LSU processome > pre-60S ribosomal subunit nuclear assembly (33):
- THA.LOC104798895
- THA.LOC104799100
- THA.LOC104799103
- THA.LOC104801274
- THA.LOC104801417
- THA.LOC104801723
- THA.LOC104802677
- THA.LOC104804771
- THA.LOC104805714
- THA.LOC104806024
- THA.LOC104806527
- THA.LOC104808294
- THA.LOC104808666
- THA.LOC104810482
- THA.LOC104811594
- THA.LOC104814264
- THA.LOC104814944
- THA.LOC104815287
- THA.LOC104815930
- THA.LOC104816458
- THA.LOC104816707
- THA.LOC104818066
- THA.LOC104818291
- THA.LOC104819092
- THA.LOC104820116
- THA.LOC104820611
- THA.LOC104820997
- THA.LOC104822401
- THA.LOC104823192
- THA.LOC104824006
- THA.LOC104824347
- THA.LOC104824560
- THA.LOC104825915

Protein biosynthesis > ribosome biogenesis > large ribosomal subunit (LSU) > LSU processome > pre-60S ribosomal subunit nuclear export (16):
- THA.LOC104800459
- THA.LOC104805560
- THA.LOC104805642
- THA.LOC104805649
- THA.LOC104805650
- THA.LOC104805968
- THA.LOC104805980
- THA.LOC104806611
- THA.LOC104807245
- THA.LOC104807949
- THA.LOC104808063
- THA.LOC104808127
- THA.LOC104811191
- THA.LOC104823376
- THA.LOC104823475
- THA.LOC104826737

Protein biosynthesis > ribosome biogenesis > large ribosomal subunit (LSU) > LSU processome > 60S ribosomal subunit cytoplasmic maturation (10):
THA.LOC104798858, THA.LOC104803597, THA.LOC104808585, THA.LOC104808899, THA.LOC104809953, THA.LOC104817712, THA.LOC104817794, THA.LOC104824299, THA.LOC104826449, THA.LOC104826802

Identifier: 17.1.2.2
Parent bin: Protein biosynthesis > ribosome biogenesis > large ribosomal subunit (LSU)
Child terms with annotated genes: Protein biosynthesis > ribosome biogenesis > large ribosomal subunit (LSU) > LSU processome > pre-60S ribosomal subunit nuclear assembly (33); Protein biosynthesis > ribosome biogenesis > large ribosomal subunit (LSU) > LSU processome > pre-60S ribosomal subunit nuclear export (16); Protein biosynthesis > ribosome biogenesis > large ribosomal subunit (LSU) > LSU processome > 60S ribosomal subunit cytoplasmic maturation (10)
